A KEGG organism pathway
Organism: Rhodoluna lacicola (Prokaryotes > Bacteria > Actinomycetota > Rhodoluna)
The steps and any description are KEGG's general ones. This genome's genes are matched to them by orthology.

[Reactions]
* Geranylgeranyl diphosphate => Prephytoene diphosphate. 2 Geranylgeranyl diphosphate <=> Diphosphate + Prephytoene diphosphate (R02065, EC 2.5.1.32). Catalysed by 15-cis-phytoene synthase: Rhola_00010860.
* Prephytoene diphosphate => 15-cis-Phytoene. Prephytoene diphosphate <=> Diphosphate + 15-cis-Phytoene (R04218, EC 2.5.1.32). Catalysed by 15-cis-phytoene synthase: Rhola_00010860.
* Prephytoene diphosphate => 15-cis-Phytoene. Prephytoene diphosphate <=> all-trans-Phytoene + Diphosphate (R07270, EC 2.5.1.32). Catalysed by 15-cis-phytoene synthase: Rhola_00010860.

[Compounds on the reference map, across all species]
Geranylgeranyl diphosphate; trans,trans-Farnesyl diphosphate; beta-Carotene; Prephytoene diphosphate; Presqualene diphosphate; all-trans-Phytoene; all-trans-Phytofluene; 15-cis-Phytoene; all-trans-zeta-Carotene; all-trans-Neurosporene; Lycopene; alpha-Carotene; beta-Zeacarotene; gamma-Carotene; Abscisate; Zeaxanthin; Antheraxanthin; Astaxanthin; Canthaxanthin; Capsanthin; Capsorubin; delta-Carotene; Zeinoxanthin; beta-Cryptoxanthin; Echinenone; Lutein; Neoxanthin; Neurosporaxanthin; Torulene; Violaxanthin; Strigol; Phaseic acid; 9'-cis-Neoxanthin; 9-cis-Violaxanthin; Xanthoxin; Xanthoxic acid; Abscisic aldehyde; Abscisic alcohol; 8'-Hydroxyabscisate; 9,9'-dicis-zeta-Carotene; 7,9,7',9'-tetracis-Lycopene; 1'-Hydroxy-gamma-carotene; 1'-Hydroxytorulene; 1'-Hydroxy-gamma-carotene glucoside; 1'-Hydroxy-gamma-carotene glucoside ester; 3,4-Dehydrolycopene; 3,4-Dehydrorhodopin; Anhydrorhodovibrin; Rhodovibrin; Hydroxyspirilloxanthin; Spirilloxanthin; 2-Ketospirilloxanthin; 2,2'-Diketospirilloxanthin; 3,4-Dihydroanhydrorhodovibrin; 3',4'-Dihydrorhodovibrin; 3,4,3',4'-Tetrahydrospirilloxanthin; Chloroxanthin; 3,4-Dihydrospheroidene; Demethylspheroidene; Spheroidene; Hydroxyspheroidene; Spheroidenone; Hydroxyspheroidenone; Chlorobactene; Hydroxychlorobactene; Hydroxychlorobactene glucoside; Hydroxychlorobactene glucoside ester; (2'S)-Deoxymyxol 2'-(2,4-di-O-methyl-alpha-L-fucoside); (3R,2'S)-Myxol 2'-(2,4-di-O-methyl-alpha-L-fucoside); (2'S)-Deoxymyxol 2'-alpha-L-fucoside; (3R,2'S)-Myxol 2'-alpha-L-fucoside; (3S,2'S)-4-Ketomyxol 2'-alpha-L-fucoside; Isorenieratene; 3'-Hydroxyechinenone; 3-Hydroxyechinenone; Phoenicoxanthin; Adonixanthin; Zeaxanthin diglucoside; Abscisic acid glucose ester; Dihydrophaseic acid; alpha-Cryptoxanthin; Thermocryptoxanthin; Thermozeaxanthin; Thermobiszeaxanthin; 4,4'-Diapophytoene; 4,4'-Diaponeurosporene; 4,4'-Diaponeurosporenic acid; Glucosyl-4,4'-diaponeurosporenoate; Staphyloxanthin; Rhodopinal; Rhodopinal glucoside; (2S,2'S)-Oscillol; (2S,2'S)-Oscillol 2,2'-di(alpha-L-fucoside); epsilon-Carotene; R.g.-Keto I; R.g.-Keto III; Thiothece-474; Okenone; Caloxanthin; Nostoxanthin; 7,8-Dihydro-beta-carotene; beta-Isorenieratene; Astaxanthin diester; Strigolactone ABC-rings; 5-Deoxystrigol; 7,9,9'-tricis-Neurosporene; 9,15,9'-tricis-zeta-Carotene; 15,9'-dicis-Phytofluene; 1-Hydroxy-1,2-dihydrolycopene; 4,4'-Diapolycopene; 4,4'-Diapolycopenedial; 4,4'-Diaponeurosporen-4-al; 4'-Apo-beta,psi-caroten-4'-al; 9-cis-beta-Carotene; 9-cis-10'-Apo-beta-carotenal; Carlactone; 4,4'-Diapolycopene-4,4'-dioate; Dihydroisopentenyldehydrorhodopin; Isopentenyldehydrorhodopin; Dihydrobisanhydrobacterioruberin; 1'-Hydroxy-1',2'-dihydro-beta,psi-caroten-4'-one; Bisanhydrobacterioruberin; Monoanhydrobacterioruberin; Bacterioruberin; Sorgomol; (11R)-Carlactonoic acid; (11R)-Methyl carlactonoate; (11R)-Hydroxymethyl carlactonoate

The pathway described above: Carotenoid biosynthesis - Rhodoluna lacicola
KEGG pathway rla00906
Class: Metabolism > Metabolism of terpenoids and polyketides

[Related pathways]
* Terpenoid backbone biosynthesis
